Apoptosis - multiple species - Ctenopharyngodon idella (grass carp)
KEGG pathway cide04215
Organism: Ctenopharyngodon idella (grass carp) (Eukaryotes > Animals > Fishes > Cypriniformes)
The steps and any description are KEGG's general ones. This genome's genes are matched to them by orthology.
Class: Cellular Processes > Cell growth and death

Interactions and regulation (reference wiring, genes placed by orthology):
  tnfrsf1a activates fadd.
  fadd activates casp22 group (casp22, casp8, casp8l1, casp10, 127514777 [CASP8]).
  casp22 group activates casp21/casp7.
  bida/bcl2l11/pmaip1 inhibits bcl2b/bcl2a/bcl2l1.
  bcl2b/bcl2a/bcl2l1 inhibits baxa/zgc:153993.
  diabloa/diablob/127496067 [DIABLO] inhibits birc2/xiap/birc5a.
  birc2/xiap/birc5a inhibits casp9, casp21/casp7 and casp3b/casp3a.
  casp9 activates casp21/casp7 and casp3b/casp3a.
  127524653 [HTRA2] inhibits birc2/xiap/birc5a.
  septin4b/septin4a inhibits birc2/xiap/birc5a.
  127514699 [CYC] activates apaf1.
  apaf1 activates casp9.
  mapk9 group (mapk9, mapk8b, mapk8a, 127503882 [JNK], 127524755 [JNK]) indirectly activates apaf1.
  birc7 inhibits casp21/casp7.
  nradd/ngfra/ngfrb activates fadd.

Genes:
  apaf1 (127510875): apoptotic protease-activating factor [K02084]
  baxa (127509026): BCL2 associated X, apoptosis regulator a [K02159]
  zgc:153993 (127516808): apoptosis regulator BAX isoform X1 [K02159]
  bcl2b (127498514): apoptosis regulator Bcl-2 [K02161]
  bcl2a (127505882): apoptosis regulator Bcl-2a isoform X1 [K02161]
  casp3b (127494251): caspase 3 [K02187; EC 3.4.22.56]
  casp3a (127517789): caspase 3 [K02187; EC 3.4.22.56]
  fadd (127516809): FAS-associated death domain protein [K02373]
  boka (127514211): bcl-2-related ovarian killer protein homolog A isoform X1 [K02561]
  nradd (127497682): tumor necrosis factor receptor superfamily member 16 [K02583]
  ngfra (127508616): tumor necrosis factor receptor superfamily member 16 [K02583]
  ngfrb (127524059): tumor necrosis factor receptor superfamily member 16 [K02583]
  tnfrsf1a (127496665): tumor necrosis factor receptor superfamily member 1A [K03158]
  casp21 (127503329): caspase 7 [K04397; EC 3.4.22.60]
  casp7 (127523837): caspase 7 [K04397; EC 3.4.22.60]
  casp22 (127513314): caspase 8 [K04398; EC 3.4.22.61]
  casp8 (127514005): caspase 8 [K04398; EC 3.4.22.61]
  127514777: caspase 8 [K04398; EC 3.4.22.61]
  casp8l1 (127514801): caspase 8 [K04398; EC 3.4.22.61]
  casp10 (127519169): caspase 8 [K04398; EC 3.4.22.61]
  casp9 (127505382): caspase-9 [K04399; EC 3.4.22.62]
  mapk9 (127503188): mitogen-activated protein kinase 9 [K04440; EC 2.7.11.24]
  127503882: mitogen-activated protein kinase 10 isoform X1 [K04440; EC 2.7.11.24]
  mapk8b (127523601): mitogen-activated protein kinase 8 isoform X1 [K04440; EC 2.7.11.24]
  127524755: mitogen-activated protein kinase 10-like isoform X1 [K04440; EC 2.7.11.24]
  mapk8a (127524923): mitogen-activated protein kinase 8 isoform X1 [K04440; EC 2.7.11.24]
  bcl2l1 (127505371): bcl-2-like protein 1 [K04570]
  xiap (127525703): E3 ubiquitin-protein ligase XIAP isoform X1 [K04725; EC 2.3.2.27]
  bida (127500151): BH3 interacting domain death agonist [K04726]
  becn1 (127523954): beclin [K08334]
  127524653: HtrA serine peptidase 2 [K08669; EC 3.4.21.108]
  birc5a (127523877): baculoviral IAP repeat-containing protein 5 [K08731]
  127514699: cytochrome c [K08738]
  pmaip1 (127520913): phorbol-12-myristate-13-acetate-induced protein 1 [K10131]
  127496067: diablo IAP-binding mitochondrial protein-like isoform X1 [K10522]
  diabloa (127496072): diablo, IAP-binding mitochondrial protein a isoform X1 [K10522]
  diablob (127504062): diablo, IAP-binding mitochondrial protein b [K10522]
  birc6 (127498022): baculoviral IAP repeat-containing protein 6 isoform X1 [K10586; EC 2.3.2.23]
  birc2 (127503263): baculoviral IAP repeat-containing protein 2 isoform X1 [K16060]
  birc7 (127504804): LOW QUALITY PROTEIN: baculoviral IAP repeat-containing protein 7 [K16061]
  bcl2l11 (127524821): Bcl-2-like protein 11 [K16341]
  septin4b (127496262): septin 4b [K16943]
  septin4a (127503341): septin 4a isoform X1 [K16943]
